Organism: Lactuca sativa
Source: MapMan bin assignment (PLAZA 5.0)

Genes assigned to this bin (9):
Lsat_1_v5_gn_1_17000, Lsat_1_v5_gn_2_135121, Lsat_1_v5_gn_3_140500, Lsat_1_v5_gn_6_60441, Lsat_1_v5_gn_8_45940, Lsat_1_v5_gn_8_4661, Lsat_1_v5_gn_8_89940, Lsat_1_v5_gn_9_50301, Lsat_1_v5_gn_9_50321

MapMan bin: Cell wall organisation > cutin and suberin > cuticular lipid formation > alkane-forming pathway > CER1-CER3 alkane-forming complex > electron supply module > electron shuttle hemoprotein (Cyt-b5)
Identifier: 21.9.1.7.1.3.2
Parent bin: Cell wall organisation > cutin and suberin > cuticular lipid formation > alkane-forming pathway > CER1-CER3 alkane-forming complex > electron supply module
